Organism: Acer truncatum
Source: MapMan bin assignment (PLAZA 5.0)

Genes assigned to this bin (2):
- Atru.chr4.1904
- Atru.chr4.1907

MapMan bin: Amino acid metabolism > biosynthesis > pyruvate family > pyruvate-derived amino acids > leucine > isopropylmalate isomerase heterodimer > large subunit
Identifier: 4.1.3.2.5.2.1
Parent bin: Amino acid metabolism > biosynthesis > pyruvate family > pyruvate-derived amino acids > leucine > isopropylmalate isomerase heterodimer
